Clusters of the STRING functional association network
Organism: Citrus x clementina

Mixed, incl. Stimuli-sensing channels, and TraB/PryY-like: V4RLJ8_9ROSI, V4S332_9ROSI, V4SK67_9ROSI, V4SMZ2_9ROSI, V4SV98_9ROSI, V4SY78_9ROSI, V4SZX9_9ROSI, V4T6S6_9ROSI, V4TCI4_9ROSI, V4TGL5_9ROSI, V4TP63_9ROSI, V4TZN8_9ROSI, V4U4V2_9ROSI, V4U4V6_9ROSI, V4U4V8_9ROSI, V4UAB3_9ROSI, V4UNM6_9ROSI, V4VLV4_9ROSI
Mixed, incl. Serine/threonine-protein kinase OSR1/WNK, CCT domain, and Basic leucine-zipper C terminal: V4S332_9ROSI, V4SK67_9ROSI, V4TCI4_9ROSI, V4TGL5_9ROSI, V4TP63_9ROSI, V4TZN8_9ROSI, V4U4V2_9ROSI, V4U4V6_9ROSI, V4U4V8_9ROSI, V4UNM6_9ROSI
Basic leucine-zipper C terminal, and Stimuli-sensing channels: V4TCI4_9ROSI, V4U4V2_9ROSI, V4U4V6_9ROSI, V4U4V8_9ROSI, V4UNM6_9ROSI
Regulator of chromosome condensation (RCC1) repeat, and PA domain: V4SMZ2_9ROSI, V4SV98_9ROSI, V4SY78_9ROSI, V4T6S6_9ROSI, V4UAB3_9ROSI
Mixed, incl. Thiosulfate transport, and Syncytium formation: V4SG12_9ROSI, V4T1R8_9ROSI, V4U1G7_9ROSI, V4UE75_9ROSI, V4UWC9_9ROSI, V4VDI2_9ROSI
Mixed, incl. Prostaglandin E synthase 2, and Carbonyl reductase [NADPH] 1-like: V4SR08_9ROSI, V4SWH7_9ROSI, V4T5I0_9ROSI, V4TZQ8_9ROSI, V4UKT1_9ROSI, V4VJG6_9ROSI
TraB/PryY-like, and Outer mitochondrial membrane protein complex: V4S724_9ROSI, V4S7I8_9ROSI, V4TJZ5_9ROSI, V4TQK4_9ROSI, V4UIU2_9ROSI
Tubby, C-terminal, conserved site, and Serine/threonine-protein kinase OSR1/WNK, CCT domain: V4RMC3_9ROSI, V4S4X2_9ROSI, V4SD29_9ROSI, V4SEA3_9ROSI, V4SF63_9ROSI, V4SJ25_9ROSI, V4TFX2_9ROSI, V4TQM6_9ROSI, V4TTG4_9ROSI, V4U0A5_9ROSI, V4U0Y2_9ROSI, V4V820_9ROSI, V4VRQ5_9ROSI
Tubby, C-terminal, conserved site, and Serine/threonine-protein kinase OSR1/WNK, CCT domain: V4TFX2_9ROSI, V4TTG4_9ROSI, V4U0A5_9ROSI, V4U0Y2_9ROSI, V4VRQ5_9ROSI
Subtilisin-like protease: V4RPD3_9ROSI, V4RU48_9ROSI, V4RU51_9ROSI, V4S737_9ROSI, V4SBP0_9ROSI, V4SCE7_9ROSI, V4SCF1_9ROSI, V4SD35_9ROSI, V4SHA6_9ROSI, V4SJS0_9ROSI, V4SL34_9ROSI, V4SM27_9ROSI, V4SRZ5_9ROSI, V4STA3_9ROSI, V4T460_9ROSI, V4T6J4_9ROSI, V4TJ40_9ROSI, V4TK03_9ROSI, V4TV28_9ROSI, V4TZE8_9ROSI, V4U2V3_9ROSI, V4U2Y0_9ROSI, V4U7W8_9ROSI, V4U8A6_9ROSI, V4UAF7_9ROSI, V4UAM7_9ROSI, V4UBQ0_9ROSI, V4UD68_9ROSI, V4UFU2_9ROSI, V4UKM4_9ROSI, V4UNU2_9ROSI, V4UUS3_9ROSI, V4V155_9ROSI, V4VLS9_9ROSI, V4VLV0_9ROSI
Subtilisin-like protease: V4RPD3_9ROSI, V4RU48_9ROSI, V4RU51_9ROSI, V4SBP0_9ROSI, V4SCE7_9ROSI, V4SCF1_9ROSI, V4SD35_9ROSI, V4SHA6_9ROSI, V4SJS0_9ROSI, V4SL34_9ROSI, V4SM27_9ROSI, V4SRZ5_9ROSI, V4STA3_9ROSI, V4T460_9ROSI, V4T6J4_9ROSI, V4TJ40_9ROSI, V4TK03_9ROSI, V4TZE8_9ROSI, V4U2V3_9ROSI, V4U2Y0_9ROSI, V4U7W8_9ROSI, V4UAF7_9ROSI, V4UAM7_9ROSI, V4UD68_9ROSI, V4UFU2_9ROSI, V4UNU2_9ROSI, V4UUS3_9ROSI, V4V155_9ROSI, V4VLS9_9ROSI, V4VLV0_9ROSI
Subtilisin-like protease: V4RPD3_9ROSI, V4RU48_9ROSI, V4RU51_9ROSI, V4SBP0_9ROSI, V4SCE7_9ROSI, V4SCF1_9ROSI, V4SD35_9ROSI, V4SHA6_9ROSI, V4SJS0_9ROSI, V4SL34_9ROSI, V4SM27_9ROSI, V4SRZ5_9ROSI, V4T6J4_9ROSI, V4TJ40_9ROSI, V4TK03_9ROSI, V4TZE8_9ROSI, V4U2V3_9ROSI, V4U2Y0_9ROSI, V4UD68_9ROSI, V4UFU2_9ROSI, V4UNU2_9ROSI, V4UUS3_9ROSI, V4V155_9ROSI, V4VLS9_9ROSI, V4VLV0_9ROSI
Subtilisin-like protease: V4RPD3_9ROSI, V4RU48_9ROSI, V4RU51_9ROSI, V4SBP0_9ROSI, V4SCE7_9ROSI, V4SD35_9ROSI, V4SHA6_9ROSI, V4SJS0_9ROSI, V4SL34_9ROSI, V4TJ40_9ROSI, V4TZE8_9ROSI, V4U2V3_9ROSI, V4U2Y0_9ROSI, V4UD68_9ROSI, V4UFU2_9ROSI, V4UNU2_9ROSI, V4UUS3_9ROSI, V4V155_9ROSI, V4VLS9_9ROSI, V4VLV0_9ROSI
Subtilase family, and Peptidase S8, subtilisin, Asp-active site: V4RPD3_9ROSI, V4RU48_9ROSI, V4RU51_9ROSI, V4SBP0_9ROSI, V4SCE7_9ROSI, V4SD35_9ROSI, V4SL34_9ROSI, V4TJ40_9ROSI, V4TZE8_9ROSI, V4U2V3_9ROSI, V4U2Y0_9ROSI, V4UD68_9ROSI, V4UFU2_9ROSI, V4UUS3_9ROSI, V4V155_9ROSI
Subtilase family, and Peptidase S8, subtilisin, Asp-active site: V4RPD3_9ROSI, V4RU48_9ROSI, V4SBP0_9ROSI, V4SCE7_9ROSI, V4TJ40_9ROSI, V4TZE8_9ROSI, V4U2V3_9ROSI, V4U2Y0_9ROSI, V4UD68_9ROSI, V4UUS3_9ROSI
Peptidase S8, subtilisin, Asp-active site, and Subtilase family: V4TJ40_9ROSI, V4TZE8_9ROSI, V4U2Y0_9ROSI, V4UD68_9ROSI, V4UUS3_9ROSI
Mixed, incl. RING-H2 finger protein ATL10/ATL75-79-like, and Mechanosensitive ion channel: V4SQ47_9ROSI, V4SQC2_9ROSI, V4SSD1_9ROSI, V4TG52_9ROSI, V4THI3_9ROSI, V4V1X8_9ROSI, V4VNE5_9ROSI
Protein SCAI, and Chloroplast protein-transporting ATPase activity: V4SL20_9ROSI, V4SQX9_9ROSI, V4SRZ9_9ROSI, V4SXB6_9ROSI, V4UE05_9ROSI
Mixed, incl. IQ domain-containing protein IQM, and E3 ubiquitin-protein ligase RING1-like: V4T2K3_9ROSI, V4T5W6_9ROSI, V4U966_9ROSI, V4URL5_9ROSI, V4VEW5_9ROSI, V4VJC4_9ROSI
Brassinosteroid biosynthesis, and Cytochrome P450, E-class, group I: V4RLA8_9ROSI, V4RLE3_9ROSI, V4S1T4_9ROSI, V4S9L4_9ROSI, V4SCR1_9ROSI, V4SE95_9ROSI, V4SJ22_9ROSI, V4SKM5_9ROSI, V4SKR3_9ROSI, V4SLM4_9ROSI, V4SM10_9ROSI, V4SMF1_9ROSI, V4SP49_9ROSI, V4SP92_9ROSI, V4SPZ7_9ROSI, V4SQZ6_9ROSI, V4SS63_9ROSI, V4STD1_9ROSI, V4SWR7_9ROSI, V4SZR9_9ROSI, V4T268_9ROSI, V4T5L2_9ROSI, V4T6I1_9ROSI, V4T7S7_9ROSI, V4T8Q4_9ROSI, V4T9N3_9ROSI, V4TA34_9ROSI, V4TCT9_9ROSI, V4TD76_9ROSI, V4TEX0_9ROSI, V4TGH9_9ROSI, V4TIM8_9ROSI, V4TLH2_9ROSI, V4TLH6_9ROSI, V4TMP1_9ROSI, V4TMU4_9ROSI, V4TQ32_9ROSI, V4TQ36_9ROSI, V4TQ41_9ROSI, V4TQ50_9ROSI, V4TS25_9ROSI, V4TUP6_9ROSI, V4TUV0_9ROSI, V4U151_9ROSI, V4U1S9_9ROSI, V4U2S6_9ROSI, V4UAB9_9ROSI, V4UCI1_9ROSI, V4UHA3_9ROSI, V4UHV0_9ROSI, V4UUG8_9ROSI, V4VF48_9ROSI, V4VKG2_9ROSI, V4VLM2_9ROSI, V4W0C6_9ROSI, V4W1X0_9ROSI, V4WFX1_9ROSI, V4WGK6_9ROSI
Brassinosteroid biosynthesis, and Cytochrome P450, E-class, group I: V4RLA8_9ROSI, V4S1T4_9ROSI, V4S9L4_9ROSI, V4SE95_9ROSI, V4SJ22_9ROSI, V4SKR3_9ROSI, V4SLM4_9ROSI, V4SM10_9ROSI, V4SMF1_9ROSI, V4SP49_9ROSI, V4SP92_9ROSI, V4SPZ7_9ROSI, V4SQZ6_9ROSI, V4SS63_9ROSI, V4STD1_9ROSI, V4SWR7_9ROSI, V4SZR9_9ROSI, V4T5L2_9ROSI, V4T6I1_9ROSI, V4T7S7_9ROSI, V4T8Q4_9ROSI, V4T9N3_9ROSI, V4TA34_9ROSI, V4TCT9_9ROSI, V4TD76_9ROSI, V4TEX0_9ROSI, V4TGH9_9ROSI, V4TIM8_9ROSI, V4TLH2_9ROSI, V4TLH6_9ROSI, V4TMP1_9ROSI, V4TMU4_9ROSI, V4TQ32_9ROSI, V4TQ36_9ROSI, V4TQ41_9ROSI, V4TQ50_9ROSI, V4TUP6_9ROSI, V4TUV0_9ROSI, V4U151_9ROSI, V4U1S9_9ROSI, V4U2S6_9ROSI, V4UAB9_9ROSI, V4UCI1_9ROSI, V4UHA3_9ROSI, V4UHV0_9ROSI, V4UUG8_9ROSI, V4VF48_9ROSI, V4VKG2_9ROSI, V4W0C6_9ROSI, V4W1X0_9ROSI
Brassinosteroid biosynthesis, and Cytochrome P450, E-class, group I: V4RLA8_9ROSI, V4S9L4_9ROSI, V4SE95_9ROSI, V4SJ22_9ROSI, V4SKR3_9ROSI, V4SLM4_9ROSI, V4SM10_9ROSI, V4SMF1_9ROSI, V4SP92_9ROSI, V4SQZ6_9ROSI, V4STD1_9ROSI, V4SZR9_9ROSI, V4T7S7_9ROSI, V4T8Q4_9ROSI, V4T9N3_9ROSI, V4TA34_9ROSI, V4TCT9_9ROSI, V4TD76_9ROSI, V4TEX0_9ROSI, V4TGH9_9ROSI, V4TIM8_9ROSI, V4TLH2_9ROSI, V4TLH6_9ROSI, V4TMP1_9ROSI, V4TMU4_9ROSI, V4TQ32_9ROSI, V4TQ41_9ROSI, V4TQ50_9ROSI, V4TUP6_9ROSI, V4U151_9ROSI, V4U1S9_9ROSI, V4U2S6_9ROSI, V4UAB9_9ROSI, V4UCI1_9ROSI, V4UHV0_9ROSI, V4VF48_9ROSI, V4W0C6_9ROSI, V4W1X0_9ROSI
Brassinosteroid biosynthesis, and Cytochrome P450, E-class, group I: V4RLA8_9ROSI, V4S9L4_9ROSI, V4SE95_9ROSI, V4SJ22_9ROSI, V4SLM4_9ROSI, V4SM10_9ROSI, V4SMF1_9ROSI, V4SP92_9ROSI, V4SQZ6_9ROSI, V4STD1_9ROSI, V4SZR9_9ROSI, V4TA34_9ROSI, V4TCT9_9ROSI, V4TD76_9ROSI, V4TEX0_9ROSI, V4TGH9_9ROSI, V4TIM8_9ROSI, V4TLH2_9ROSI, V4TLH6_9ROSI, V4TMP1_9ROSI, V4TMU4_9ROSI, V4TQ32_9ROSI, V4TQ41_9ROSI, V4TUP6_9ROSI, V4U151_9ROSI, V4U1S9_9ROSI, V4U2S6_9ROSI, V4UAB9_9ROSI, V4UCI1_9ROSI, V4UHV0_9ROSI, V4VF48_9ROSI, V4W0C6_9ROSI, V4W1X0_9ROSI
Mixed, incl. Mitochondrial RNA 3-end processing, and tRNA 3-trailer cleavage, endonucleolytic: V4RTD4_9ROSI, V4RZC5_9ROSI, V4S2K6_9ROSI, V4S3J7_9ROSI, V4SHU3_9ROSI, V4SST2_9ROSI, V4SUU2_9ROSI, V4SVQ5_9ROSI, V4SXP3_9ROSI, V4T499_9ROSI, V4T8Z4_9ROSI, V4TKE5_9ROSI, V4TP08_9ROSI, V4TSJ9_9ROSI, V4U1N7_9ROSI, V4U3L7_9ROSI, V4UIW7_9ROSI, V4UJV5_9ROSI, V4UK52_9ROSI, V4UKK7_9ROSI, V4V167_9ROSI
Brassinosteroid biosynthesis: V4S9L4_9ROSI, V4SJ22_9ROSI, V4SLM4_9ROSI, V4SM10_9ROSI, V4SMF1_9ROSI, V4SP92_9ROSI, V4STD1_9ROSI, V4TCT9_9ROSI, V4TMP1_9ROSI, V4TMU4_9ROSI, V4TUP6_9ROSI, V4U2S6_9ROSI, V4UAB9_9ROSI, V4UHV0_9ROSI, V4VF48_9ROSI, V4W1X0_9ROSI
Brassinosteroid biosynthesis: V4S9L4_9ROSI, V4SM10_9ROSI, V4STD1_9ROSI, V4TMP1_9ROSI, V4TMU4_9ROSI, V4TUP6_9ROSI
Mixed, incl. tRNA 3-trailer cleavage, endonucleolytic, and Glucose-6-phosphate 1-epimerase: V4RTD4_9ROSI, V4S2K6_9ROSI, V4S3J7_9ROSI, V4SHU3_9ROSI, V4SST2_9ROSI, V4SUU2_9ROSI, V4SXP3_9ROSI, V4TKE5_9ROSI, V4TP08_9ROSI, V4TSJ9_9ROSI, V4UIW7_9ROSI, V4UJV5_9ROSI, V4UK52_9ROSI, V4UKK7_9ROSI
Brassinosteroid biosynthesis: V4SJ22_9ROSI, V4SLM4_9ROSI, V4SMF1_9ROSI, V4SP92_9ROSI, V4UHV0_9ROSI
Mostly uncharacterized, incl. Response to arsenic-containing substance, and Cytochrome P450, E-class, group IV: V4RLA8_9ROSI, V4SE95_9ROSI, V4SQZ6_9ROSI, V4SZR9_9ROSI, V4TA34_9ROSI, V4TD76_9ROSI, V4TEX0_9ROSI, V4TGH9_9ROSI, V4TLH2_9ROSI, V4TLH6_9ROSI, V4TQ32_9ROSI, V4TQ41_9ROSI, V4U151_9ROSI
Mixed, incl. Cytochrome P450, E-class, group IV, and Brassinosteroid homeostasis: V4SE95_9ROSI, V4TD76_9ROSI, V4TEX0_9ROSI, V4TQ32_9ROSI, V4U151_9ROSI
tRNA 3-trailer cleavage, endonucleolytic, and DNA catabolic process, endonucleolytic: V4S3J7_9ROSI, V4SHU3_9ROSI, V4SST2_9ROSI, V4TKE5_9ROSI, V4TP08_9ROSI, V4TSJ9_9ROSI
Response to arsenic-containing substance, and Cytochrome P450, conserved site: V4RLA8_9ROSI, V4SQZ6_9ROSI, V4TA34_9ROSI, V4TLH6_9ROSI, V4TQ41_9ROSI
Wax biosynthetic process, and Cytochrome P450, conserved site: V4SKR3_9ROSI, V4T7S7_9ROSI, V4T8Q4_9ROSI, V4T9N3_9ROSI, V4TQ50_9ROSI
Mixed, incl. Alkane 1-monooxygenase activity, and Brassinosteroid homeostasis: V4S1T4_9ROSI, V4SP49_9ROSI, V4SPZ7_9ROSI, V4SS63_9ROSI, V4SWR7_9ROSI, V4T5L2_9ROSI, V4T6I1_9ROSI, V4TQ36_9ROSI, V4TUV0_9ROSI, V4UHA3_9ROSI, V4UUG8_9ROSI, V4VKG2_9ROSI
Mixed, incl. Alkane 1-monooxygenase activity, and Brassinosteroid homeostasis: V4SPZ7_9ROSI, V4T5L2_9ROSI, V4T6I1_9ROSI, V4TUV0_9ROSI, V4UHA3_9ROSI, V4UUG8_9ROSI, V4VKG2_9ROSI
Mixed, incl. Sesquiterpenoid catabolic process, and Brassinosteroid homeostasis: V4SCR1_9ROSI, V4SKM5_9ROSI, V4T268_9ROSI, V4TS25_9ROSI, V4VLM2_9ROSI, V4WFX1_9ROSI, V4WGK6_9ROSI
Mixed, incl. Alkane 1-monooxygenase activity, and Response to arsenic-containing substance: V4TE34_9ROSI, V4UA28_9ROSI, V4UUY6_9ROSI, V4VZX0_9ROSI, V4W0W5_9ROSI
Cytochrome P450, B-class, and Cytochrome P450, E-class, group I: V4T0Z7_9ROSI, V4TFD1_9ROSI, V4TGC2_9ROSI, V4TWS6_9ROSI, V4U058_9ROSI, V4VCB8_9ROSI
Mixed, incl. Sporopollenin biosynthetic process, and Gibberellin catabolic process: V4S368_9ROSI, V4SH74_9ROSI, V4SN72_9ROSI, V4TBL6_9ROSI, V4VYE0_9ROSI
Mixed, incl. Saponin metabolic process, and Toxin biosynthetic process: V4RF00_9ROSI, V4SW03_9ROSI, V4TSA7_9ROSI, V4UWW3_9ROSI, V4V450_9ROSI
